L-leucine biosynthesis in Microbispora triticiradicis

Class: Amino-acid biosynthesis. Proteins placed by automatic annotation (unreviewed entries).

Sub-pathway: L-leucine from 3-methyl-2-oxobutanoate
Step 1 of 4: 2-isopropylmalate synthase (EC 2.3.3.13). Genes: leuA (FED44_31625, A0A5R8YIY0), leuA (FED44_17965, A0A5R8Z089)
  3-methyl-2-oxobutanoate + acetyl-CoA + H2O = (2S)-2-isopropylmalate + CoA + H(+) [RHEA:21524]
Step 2 of 4: 3-isopropylmalate dehydratase (EC 4.2.1.33). Genes: leuD (FED44_32990, A0A5R8YIU4), leuC (FED44_32995, A0A5R8YJU8)
  (2R,3S)-3-isopropylmalate = (2S)-2-isopropylmalate [RHEA:32287]
Step 4 of 4: branched-chain-amino-acid transaminase (EC 2.6.1.42). Genes: FED44_33115 (A0A5R8YJW8)
  L-isoleucine + 2-oxoglutarate = (S)-3-methyl-2-oxopentanoate + L-glutamate [RHEA:24801]
  L-valine + 2-oxoglutarate = 3-methyl-2-oxobutanoate + L-glutamate [RHEA:24813]
  L-leucine + 2-oxoglutarate = 4-methyl-2-oxopentanoate + L-glutamate [RHEA:18321]
